DTTP biosynthesis in Gordonia iterans

Class: Pyrimidine metabolism. Proteins placed by automatic annotation (unreviewed entries).

Member: thymidylate synthase (EC 2.1.1.45). Genes: thyA (C6V83_09400, A0A2S0KFI5)
  dUMP + (6R)-5,10-methylene-5,6,7,8-tetrahydrofolate = 7,8-dihydrofolate + dTMP [RHEA:12104]
Member: thymidylate synthase (FAD) (EC 2.1.1.148). Genes: thyX (C6V83_09455, A0A2S0KFN2)
  dUMP + (6R)-5,10-methylene-5,6,7,8-tetrahydrofolate + NADPH + H(+) = dTMP + (6S)-5,6,7,8-tetrahydrofolate + NADP(+) [RHEA:29043]
